1-deoxy-D-xylulose 5-phosphate biosynthesis in Brevibacterium antiquum

Class: Metabolic intermediate biosynthesis. Proteins placed by automatic annotation (unreviewed entries).

Sub-pathway: 1-deoxy-D-xylulose 5-phosphate from D-glyceraldehyde 3-phosphate and pyruvate
Step 1 of 1: 1-deoxy-D-xylulose-5-phosphate synthase (EC 2.2.1.7). Genes: dxs (BANT10_00103, A0A2H1HN07)
  D-glyceraldehyde 3-phosphate + pyruvate + H(+) = 1-deoxy-D-xylulose 5-phosphate + CO2 [RHEA:12605]
